Coenzyme A biosynthesis in Yoonia vestfoldensis SKA53

Class: Cofactor biosynthesis. Proteins placed by automatic annotation (unreviewed entries).

Sub-pathway: CoA from (R)-pantothenate
Step 1 of 5: pantothenate kinase (EC 2.7.1.33). Genes: coaX (SKA53_06057, A3V7J4)
  (R)-pantothenate + ATP = (R)-4'-phosphopantothenate + ADP + H(+) [RHEA:16373]
Step 3 of 5: phosphopantothenoylcysteine decarboxylase (EC 4.1.1.36); phosphopantothenate--cysteine ligase (CTP) (EC 6.3.2.5). Genes: coaBC (SKA53_14781, A3V5A4)
  N-[(R)-4-phosphopantothenoyl]-L-cysteine + H(+) = (R)-4'-phosphopantetheine + CO2 [RHEA:16793]
  (R)-4'-phosphopantothenate + L-cysteine + CTP = N-[(R)-4-phosphopantothenoyl]-L-cysteine + CMP + diphosphate + H(+) [RHEA:19397]
Step 4 of 5: pantetheine-phosphate adenylyltransferase (EC 2.7.7.3). Genes: coaD (SKA53_02866, A3V496)
  (R)-4'-phosphopantetheine + ATP + H(+) = 3'-dephospho-CoA + diphosphate [RHEA:19801]
Step 5 of 5: dephospho-CoA kinase (EC 2.7.1.24). Genes: coaE (SKA53_11903, A3V2F5)
  3'-dephospho-CoA + ATP = ADP + CoA + H(+) [RHEA:18245]
